# Chromatin organisation > nucleosome remodeling > CHD chromatin remodeling activities > CHD1-type chromatin remodeling factor (CHR5)

Organism: Pisum sativum
Source: MapMan bin assignment (PLAZA 5.0)

Genes assigned to this bin (3):
- Psat2g019640
- Psat2g047240
- Psat5g195080

Identifier: 12.4.7.1
Parent bin: Chromatin organisation > nucleosome remodeling > CHD chromatin remodeling activities
